Vesicle trafficking > endocytic trafficking > Retromer-mediated protein recycling > Retromer complex
Chenopodium quinoa, MapMan bin assignment (PLAZA 5.0)

Identifier: 22.4.2.1
Parent bin: Vesicle trafficking > endocytic trafficking > Retromer-mediated protein recycling
Child terms with annotated genes: Vesicle trafficking > endocytic trafficking > Retromer-mediated protein recycling > Retromer complex > component VPS35 (4); Vesicle trafficking > endocytic trafficking > Retromer-mediated protein recycling > Retromer complex > component VPS29 (2); Vesicle trafficking > endocytic trafficking > Retromer-mediated protein recycling > Retromer complex > component VPS26 (2); Vesicle trafficking > endocytic trafficking > Retromer-mediated protein recycling > Retromer complex > component VPS26c (2)

Vesicle trafficking > endocytic trafficking > Retromer-mediated protein recycling > Retromer complex > component VPS35 (4):
- AUR62003335
- AUR62040562
- LOC110694739 (vacuolar protein sorting-associated protein 35A-like)
- LOC110721122 (vacuolar protein sorting-associated protein 35B-like)

Vesicle trafficking > endocytic trafficking > Retromer-mediated protein recycling > Retromer complex > component VPS29 (2):
LOC110716986 LOC110716728

Vesicle trafficking > endocytic trafficking > Retromer-mediated protein recycling > Retromer complex > component VPS26 (2):
- LOC110681939 (vacuolar protein sorting-associated protein 26A)
- AUR62017840

Vesicle trafficking > endocytic trafficking > Retromer-mediated protein recycling > Retromer complex > component VPS26c (2):
AUR62015799 LOC110720940
